RNA processing > pre-mRNA splicing > U2-type-intron-specific major spliceosome > U5 small nuclear ribonucleoprotein particle (snRNP) > protein factor (snRNP40/U5-40kDa)
Brachypodium distachyon, MapMan bin assignment (PLAZA 5.0)

Identifier: 16.2.1.4.3
Parent bin: RNA processing > pre-mRNA splicing > U2-type-intron-specific major spliceosome > U5 small nuclear ribonucleoprotein particle (snRNP)

Genes assigned to this bin (1):
- LOC100826831 (U5 small nuclear ribonucleoprotein 40 kDa protein)
